# Protein export - Halolamina sp. CBA1230
KEGG pathway haln03060
Organism: Halolamina sp. CBA1230 (Prokaryotes > Archaea > Methanobacteriota > Halolamina)
Projected from a reference pathway through KEGG orthologs, so not all of it need apply to this organism.
Only part of this genome's gene assignments is listed here.
Class: Genetic Information Processing > Folding, sorting and degradation

Genes:
  B4589_013770: TRC40/GET3/ArsA family transport-energizing ATPase [K01551; EC 7.3.2.7, 7.3.-.-]
  ffs (B4589_001840): signal recognition particle 4.5S RNA [K01983]
  secY (B4589_004330): preprotein translocase subunit SecY [K03076]
  ffh (B4589_011015): signal recognition particle subunit SRP54 [K03106; EC 3.6.5.4]
  ftsY (B4589_010995): fused signal recognition particle receptor [K03110]
